GMP biosynthesis in Pedococcus badiiscoriae

Class: Purine metabolism. Proteins placed by automatic annotation (unreviewed entries).

Sub-pathway: GMP from XMP (L-Gln route)
Step 1 of 1: GMP synthase (glutamine-hydrolyzing) (EC 6.3.5.2). Genes: guaA (BJ986_001957, A0A852WFC8)
  XMP + L-glutamine + ATP + H2O = GMP + L-glutamate + AMP + diphosphate + 2 H(+) [RHEA:11680]
